Chromatin organisation > post-translational histone modification > histone acetylation > NuA4 histone acetyltransferase complex > TINTIN module
Oryza sativa Kitaake, MapMan bin assignment (PLAZA 5.0)

Identifier: 12.3.1.1.3
Parent bin: Chromatin organisation > post-translational histone modification > histone acetylation > NuA4 histone acetyltransferase complex
Child terms with annotated genes: Chromatin organisation > post-translational histone modification > histone acetylation > NuA4 histone acetyltransferase complex > TINTIN module > component EAF7 (1); Chromatin organisation > post-translational histone modification > histone acetylation > NuA4 histone acetyltransferase complex > TINTIN module > methylation reader component MRG (2)

Chromatin organisation > post-translational histone modification > histone acetylation > NuA4 histone acetyltransferase complex > TINTIN module > component EAF7 (1):
- OsKitaake05g224300

Chromatin organisation > post-translational histone modification > histone acetylation > NuA4 histone acetyltransferase complex > TINTIN module > methylation reader component MRG (2):
- OsKitaake04g000200
- OsKitaake11g159400
